Pathway: Amino sugar and nucleotide sugar metabolism - Nitrospira tepida
KEGG pathway nti00520
Organism: Nitrospira tepida (Prokaryotes > Bacteria > Nitrospirota > Nitrospira)
Projected from a reference pathway through KEGG orthologs, so not all of it need apply to this organism.
Class: Metabolism > Glycan biosynthesis and metabolism

UDP-MurNAc biosynthesis, Fru-6P => UDP-MurNAc (module M00995, complete in this genome)
1. D-Fructose 6-phosphate => D-Glucosamine 6-phosphate. L-Glutamine + D-Fructose 6-phosphate <=> L-Glutamate + D-Glucosamine 6-phosphate (R00768, EC 2.6.1.16). Catalysed by glutamine---fructose-6-phosphate transaminase (isomerizing): DNFV4_03036.
2. D-Glucosamine 6-phosphate <=> alpha-D-Glucosamine 1-phosphate. alpha-D-Glucosamine 1-phosphate <=> D-Glucosamine 6-phosphate (R02060, EC 5.4.2.10). Catalysed by phosphoglucosamine mutase: DNFV4_02677.
3. alpha-D-Glucosamine 1-phosphate => N-Acetyl-alpha-D-glucosamine 1-phosphate. Acetyl-CoA + alpha-D-Glucosamine 1-phosphate <=> CoA + N-Acetyl-alpha-D-glucosamine 1-phosphate (R05332, EC 2.3.1.157). Catalysed by bifunctional UDP-N-acetylglucosamine pyrophosphorylase / glucosamine-1-phosphate N-acetyltransferase: DNFV4_03037.
4. N-Acetyl-alpha-D-glucosamine 1-phosphate => UDP-N-acetyl-alpha-D-glucosamine. UTP + N-Acetyl-alpha-D-glucosamine 1-phosphate <=> Diphosphate + UDP-N-acetyl-alpha-D-glucosamine (R00416, EC 2.7.7.23). Catalysed by bifunctional UDP-N-acetylglucosamine pyrophosphorylase / glucosamine-1-phosphate N-acetyltransferase: DNFV4_03037.
5. UDP-N-acetyl-alpha-D-glucosamine => UDP-N-acetyl-3-(1-carboxyvinyl)-D-glucosamine. Phosphoenolpyruvate + UDP-N-acetyl-alpha-D-glucosamine <=> UDP-N-acetyl-3-(1-carboxyvinyl)-D-glucosamine + Orthophosphate (R00660, EC 2.5.1.7). Catalysed by UDP-N-acetylglucosamine 1-carboxyvinyltransferase: DNFV4_01274.
6. UDP-N-acetyl-3-(1-carboxyvinyl)-D-glucosamine => UDP-N-acetylmuramate. UDP-N-acetylmuramate + NAD+ <=> UDP-N-acetyl-3-(1-carboxyvinyl)-D-glucosamine + NADH + H+ (R03191, EC 1.3.1.98). Catalysed by UDP-N-acetylmuramate dehydrogenase: DNFV4_01032. Alternatively: UDP-N-acetylmuramate + NADP+ <=> UDP-N-acetyl-3-(1-carboxyvinyl)-D-glucosamine + NADPH + H+ (R03192, EC 1.3.1.98). Catalysed by UDP-N-acetylmuramate dehydrogenase: DNFV4_01032.

UDP-Glc biosynthesis, Glc => UDP-Glc (module M00549, complete in this genome)
1. alpha-D-Glucose => alpha-D-Glucose 6-phosphate. ATP + alpha-D-Glucose <=> ADP + alpha-D-Glucose 6-phosphate (R01786, EC 2.7.1.2). Catalysed by glucokinase: DNFV4_00555. Alternatively: Polyphosphate + alpha-D-Glucose <=> Polyphosphate + alpha-D-Glucose 6-phosphate (R02189, EC 2.7.1.63). Catalysed by polyphosphate glucokinase: DNFV4_00026.
2. alpha-D-Glucose 6-phosphate <=> D-Glucose 1-phosphate. D-Glucose 1-phosphate <=> alpha-D-Glucose 6-phosphate (R00959, EC 5.4.2.2). Catalysed by phosphoglucomutase: DNFV4_04003; phosphomannomutase / phosphoglucomutase: DNFV4_03082.
3. D-Glucose 1-phosphate <=> UDP-glucose. UTP + D-Glucose 1-phosphate <=> Diphosphate + UDP-glucose (R00289, EC 2.7.7.9). Catalysed by UTP--glucose-1-phosphate uridylyltransferase: DNFV4_03145.

GDP-D-Rha4N biosynthesis, Fru-6P => GDP-D-Rha4N (module M01006, complete in this genome)
1. D-Fructose 6-phosphate <=> D-Mannose 6-phosphate. D-Mannose 6-phosphate <=> D-Fructose 6-phosphate (R00772, EC 5.3.1.8). Catalysed by mannose-1-phosphate guanylyltransferase / mannose-6-phosphate isomerase: DNFV4_03083.
2. D-Mannose 6-phosphate <=> D-Mannose 1-phosphate (R01818, EC 5.4.2.8). Catalysed by phosphomannomutase / phosphoglucomutase: DNFV4_03082.
3. D-Mannose 1-phosphate <=> GDP-mannose. GTP + D-Mannose 1-phosphate <=> Diphosphate + GDP-mannose (R00885, EC 2.7.7.13). Catalysed by mannose-1-phosphate guanylyltransferase: DNFV4_01231, DNFV4_03494, DNFV4_00097; mannose-1-phosphate guanylyltransferase / mannose-6-phosphate isomerase: DNFV4_03083.
4. GDP-mannose => GDP-4-dehydro-6-deoxy-D-mannose. GDP-mannose <=> GDP-4-dehydro-6-deoxy-D-mannose + H2O (R00888, EC 4.2.1.47). Catalysed by GDPmannose 4,6-dehydratase: DNFV4_03105.
5. GDP-4-dehydro-6-deoxy-D-mannose => GDP-4-amino-4,6-dideoxy-alpha-D-mannose. GDP-4-amino-4,6-dideoxy-alpha-D-mannose + 2-Oxoglutarate <=> GDP-4-dehydro-6-deoxy-D-mannose + L-Glutamate (R10460, EC 2.6.1.102). Catalysed by perosamine synthetase: DNFV4_02701.

UDP-GlcA/GalA biosynthesis, UDP-Glc => UDP-GlcA => UDP-GalA (module M00999, complete in this genome)
1. UDP-glucose => UDP-glucuronate. UDP-glucose + H2O + 2 NAD+ <=> UDP-glucuronate + 2 NADH + 2 H+ (R00286, EC 1.1.1.22). Catalysed by UDPglucose 6-dehydrogenase: DNFV4_03008, DNFV4_04134.
2. UDP-glucuronate <=> UDP-D-galacturonate (R01385, EC 5.1.3.6). Catalysed by UDP-glucuronate 4-epimerase: DNFV4_04163.

UDP-MurNAc biosynthesis, anhMurNAc => UDP-MurNAc (module M00996, partly present)
1. 1,6-Anhydro-N-acetyl-beta-muramate => N-Acetylmuramic acid 6-phosphate. ATP + 1,6-Anhydro-N-acetyl-beta-muramate + H2O <=> ADP + N-Acetylmuramic acid 6-phosphate (R12755, EC 2.7.1.170). Catalysed by anhydro-N-acetylmuramic acid kinase: DNFV4_00600.
2. N-Acetylmuramic acid 6-phosphate => N-Acetylmuramate. Reaction R11785. No gene is listed for this step.
3. N-Acetylmuramate => N-Acetylmuramic acid alpha-1-phosphate. N-Acetylmuramate + ATP <=> N-Acetylmuramic acid alpha-1-phosphate + ADP (R11024, EC 2.7.1.221). Catalysed by N-acetylmuramate 1-kinase: DNFV4_03559.
4. N-Acetylmuramic acid alpha-1-phosphate => UDP-N-acetylmuramate. Reaction R11025. No gene is listed for this step.

Further reactions
  alpha-D-Galactose 1-phosphate <=> UDP-alpha-D-galactose. UDP-glucose + alpha-D-Galactose 1-phosphate <=> D-Glucose 1-phosphate + UDP-alpha-D-galactose (R00955, EC 2.7.7.12). Catalysed by UDPglucose--hexose-1-phosphate uridylyltransferase: DNFV4_03566.
  UDP-glucose <=> UDP-alpha-D-galactose (R00291, EC 5.1.3.2). Catalysed by UDP-glucose 4-epimerase: DNFV4_03093, DNFV4_03868.
  UDP-N-acetyl-alpha-D-glucosamine <=> UDP-N-acetyl-D-mannosamine (R00420, EC 5.1.3.14). Catalysed by UDP-N-acetylglucosamine 2-epimerase (non-hydrolysing): DNFV4_02987.
  N-Acetyl-D-glucosamine => N-Acetyl-alpha-D-glucosamine 1-phosphate. N-Acetyl-D-glucosamine + ATP <=> N-Acetyl-alpha-D-glucosamine 1-phosphate + ADP (R08968, EC 2.7.1.162, 2.7.1.-). Catalysed by N-acetylmuramate 1-kinase: DNFV4_03559.
  Chitobiose => N-Acetyl-D-glucosamine. Chitobiose + H2O <=> 2 N-Acetyl-D-glucosamine (R00022, EC 3.2.1.52). Catalysed by beta-N-acetylhexosaminidase: DNFV4_00416.
  alpha-D-Glucose 6-phosphate <=> beta-D-Fructose 6-phosphate (R02740, EC 5.3.1.9). Catalysed by glucose-6-phosphate isomerase: DNFV4_02541.
  alpha-D-Glucose 6-phosphate <=> D-Fructose 6-phosphate (R13199, EC 5.3.1.9). Catalysed by glucose-6-phosphate isomerase: DNFV4_02541.
  D-Glucose 1-phosphate <=> ADP-glucose. ATP + D-Glucose 1-phosphate <=> Diphosphate + ADP-glucose (R00948, EC 2.7.7.27). Catalysed by glucose-1-phosphate adenylyltransferase: DNFV4_02253, DNFV4_04216.
  D-Glucose 1-phosphate <=> CDP-glucose. CTP + D-Glucose 1-phosphate <=> Diphosphate + CDP-glucose (R00956, EC 2.7.7.33). Catalysed by glucose-1-phosphate cytidylyltransferase: DNFV4_03010.
  GDP-L-fucose <=> GDP-4-dehydro-6-deoxy-D-mannose. GDP-L-fucose + NADP+ <=> GDP-4-dehydro-6-deoxy-D-mannose + NADPH + H+ (R05692, EC 1.1.1.271). Catalysed by GDP-L-fucose synthase: DNFV4_02999.

Other genes on the map
  DNFV4_03091: UDP-2,3-diacetamido-2,3-dideoxy-D-glucuronate 2-epimerase [K13019; EC 5.1.3.23]
  DNFV4_02960: Protein CapL [K02474; EC 1.1.1.136, 1.1.1.-]
  DNFV4_00994: FAD-binding FR-type domain-containing protein [K00523; EC 1.17.1.1]

Modules complete in this genome
  UDP-Glc biosynthesis, Glc => UDP-Glc (M00549)
  UDP-GlcNAc biosynthesis, prokaryotes, Fru-6P => UDP-GlcNAc (M00909)
  UDP-MurNAc biosynthesis, Fru-6P => UDP-MurNAc (M00995)
  UDP-GlcA/GalA biosynthesis, UDP-Glc => UDP-GlcA => UDP-GalA (M00999)
  GDP-D-Rha4N biosynthesis, Fru-6P => GDP-D-Rha4N (M01006)
  GDP-Man biosynthesis, Fru-6P => GDP-Man (M01000)
